One subsystem of EMBL GEMs Amphibacillus marinus CGMCC 1 10434, a genome-scale metabolic model of Amphibacillus marinus CGMCC 1 10434: 21 reactions and 23 genes.
The model file names no subsystems; reactions are grouped by the subsystem or pathway that their identifiers have in BiGG, VMH, KEGG or MetaCyc, so a group may be only a fragment of its pathway.

1. Aspartate carbamoyltransferase, EC 2.1.3.2
   L-Aspartate + Carbamoyl phosphate → N-Carbamoyl-L-aspartate + H+ + Phosphate  (cytosol)
   Genes: WP_091494440.1

2. Dihydroorotase, EC 3.5.2.3
   (S)-Dihydroorotate + H2O ⇌ N-Carbamoyl-L-aspartate + H+  (cytosol)
   Genes: WP_091494438.1

3. CTP synthase (glutamine), EC 6.3.4.2
   ATP + L-Glutamine + H2O + UTP → ADP + CTP + L-Glutamate + 2 H+ + Phosphate  (cytosol)
   Genes: WP_091496866.1

4. Dihydoorotic acid dehydrogenase  irreversible, EC 1.3.99.11
   (S)-Dihydroorotate + O2 → Hydrogen peroxide + Orotate  (cytosol)
   Genes: WP_091494430.1 and WP_091494432.1

5. Orotate phosphoribosyltransferase, EC 2.4.2.10
   Orotidine 5'-phosphate + Diphosphate ⇌ Orotate + 5-Phospho-alpha-D-ribose 1-diphosphate  (cytosol)
   Genes: WP_091494426.1

6. Glutamine phosphoribosyldiphosphate amidotransferase, EC 2.4.2.14
   L-Glutamine + H2O + 5-Phospho-alpha-D-ribose 1-diphosphate → L-Glutamate + Diphosphate + 5-Phospho-beta-D-ribosylamine  (cytosol)
   Genes: WP_091496084.1

7. Phosphoribosylglycinamide synthase, EC 6.3.4.13
   ATP + Glycine + 5-Phospho-beta-D-ribosylamine ⇌ ADP + N1-(5-Phospho-D-ribosyl)glycinamide + H+ + Phosphate  (cytosol)
   Genes: WP_091496091.1

8. Phosphoribosylglycinamide formyltransferase, EC 2.1.2.2
   10-Formyltetrahydrofolate + N1-(5-Phospho-D-ribosyl)glycinamide ⇌ N2-Formyl-N1-(5-phospho-D-ribosyl)glycinamide + H+ + 5,6,7,8-Tetrahydrofolate  (cytosol)
   Genes: WP_091496087.1

9. Phosphoribosylformylglycinamidine synthase, EC 6.3.5.3
   ATP + N2-Formyl-N1-(5-phospho-D-ribosyl)glycinamide + L-Glutamine + H2O → ADP + 2-(Formamido)-N1-(5-phospho-D-ribosyl)acetamidine + L-Glutamate + H+ + Phosphate  (cytosol)
   Genes: WP_091497741.1

10. Phosphoribosylaminoimidazole synthase, EC 6.3.3.1
   ATP + 2-(Formamido)-N1-(5-phospho-D-ribosyl)acetamidine → ADP + 5-amino-1-(5-phospho-D-ribosyl)imidazole + 2 H+ + Phosphate  (cytosol)
   Genes: WP_091496085.1

11. Phosphoribosylaminoimidazolecarboxamide formyltransferase, EC 2.1.2.3
   10-Formyltetrahydrofolate + 5-Amino-1-(5-Phospho-D-ribosyl)imidazole-4-carboxamide ⇌ 5-Formamido-1-(5-phospho-D-ribosyl)imidazole-4-carboxamide + 5,6,7,8-Tetrahydrofolate  (cytosol)
   Genes: WP_091496089.1

12. Orotidine-5'-phosphate decarboxylase, EC 4.1.1.23
   H+ + Orotidine 5'-phosphate → CO2 + UMP  (cytosol)
   Genes: WP_091494428.1

13. Phosphoribosylaminoimidazolesuccinocarboxamide synthase, EC 6.3.2.6
   5-amino-1-(5-phospho-D-ribosyl)imidazole-4-carboxylate + L-Aspartate + ATP → (S)-2-[5-Amino-1-(5-phospho-D-ribosyl)imidazole-4-carboxamido]succinate + ADP + H+ + Phosphate  (cytosol)
   Genes: WP_091496076.1

14. Adenylosuccinate lyase, EC 4.3.2.2
   (S)-2-[5-Amino-1-(5-phospho-D-ribosyl)imidazole-4-carboxamido]succinate ⇌ 5-Amino-1-(5-Phospho-D-ribosyl)imidazole-4-carboxamide + Fumarate  (cytosol)
   Genes: WP_091496074.1 or WP_091498569.1

15. Adenylsuccinate lyase, EC 4.3.2.2
   N6-(1,2-Dicarboxyethyl)-AMP ⇌ AMP + Fumarate  (cytosol)
   Genes: WP_091496074.1 or WP_091498569.1

16. Adenylosuccinate synthase, EC 6.3.4.4
   L-Aspartate + GTP + IMP → N6-(1,2-Dicarboxyethyl)-AMP + GDP + 2 H+ + Phosphate  (cytosol)
   Genes: WP_091497910.1

17. Guanylate kinase  GMPdATP, EC 2.7.4.8
   DATP + GMP ⇌ DADP + GDP  (cytosol)
   Genes: WP_091494412.1

18. GMP reductase, EC 1.7.1.7
   GMP + 2 H+ + Nicotinamide adenine dinucleotide phosphate - reduced → IMP + Nicotinamide adenine dinucleotide phosphate + Ammonium  (cytosol)
   Genes: WP_091494729.1

19. IMP dehydrogenase, EC 1.1.1.205
   H2O + IMP + Nicotinamide adenine dinucleotide → H+ + Nicotinamide adenine dinucleotide - reduced + Xanthosine 5'-phosphate  (cytosol)
   Genes: WP_091494773.1 or WP_091497772.1

20. GMP synthase, EC 6.3.5.2
   ATP + Ammonium + Xanthosine 5'-phosphate → AMP + GMP + 2 H+ + Diphosphate  (cytosol)
   Genes: WP_091495734.1

21. GMP synthase, EC 6.3.5.2
   ATP + L-Glutamine + H2O + Xanthosine 5'-phosphate → AMP + L-Glutamate + GMP + 2 H+ + Diphosphate  (cytosol)
   Genes: WP_091495734.1 or WP_091496283.1

Genes: WP_091496074.1, WP_091498569.1, WP_091497910.1, WP_091496089.1, WP_091494440.1, WP_091496866.1, WP_091494430.1, WP_091494432.1, WP_091494438.1, WP_091496087.1, WP_091494412.1, WP_091496084.1, WP_091494729.1, WP_091495734.1, WP_091496283.1, WP_091494773.1, WP_091497772.1, WP_091494428.1, WP_091494426.1, WP_091496091.1, WP_091496085.1, WP_091496076.1, WP_091497741.1

Subsystem: Purine and Pyrimidine Biosynthesis